Coenzyme A biosynthesis in Salipiger profundus

Class: Cofactor biosynthesis. Proteins placed by automatic annotation (unreviewed entries).

Sub-pathway: CoA from (R)-pantothenate
Step 1 of 5: pantothenate kinase (EC 2.7.1.33). Genes: coaX (Ga0080559_TMP4766, A0A1U7DBS8)
  (R)-pantothenate + ATP = (R)-4'-phosphopantothenate + ADP + H(+) [RHEA:16373]
Step 3 of 5: phosphopantothenoylcysteine decarboxylase (EC 4.1.1.36); phosphopantothenate--cysteine ligase (CTP) (EC 6.3.2.5). Genes: coaBC (Ga0080559_TMP2467, A0A1U7D568)
  N-[(R)-4-phosphopantothenoyl]-L-cysteine + H(+) = (R)-4'-phosphopantetheine + CO2 [RHEA:16793]
  (R)-4'-phosphopantothenate + L-cysteine + CTP = N-[(R)-4-phosphopantothenoyl]-L-cysteine + CMP + diphosphate + H(+) [RHEA:19397]
Step 4 of 5: pantetheine-phosphate adenylyltransferase (EC 2.7.7.3). Genes: coaD (Ga0080559_TMP3768, A0A1U7D8R6)
  (R)-4'-phosphopantetheine + ATP + H(+) = 3'-dephospho-CoA + diphosphate [RHEA:19801]
Step 5 of 5: dephospho-CoA kinase (EC 2.7.1.24). Genes: coaE (Ga0080559_TMP1894, A0A1U7D3P4)
  3'-dephospho-CoA + ATP = ADP + CoA + H(+) [RHEA:18245]
